Carbohydrate-active enzymes of one genome, by CAZy family (locus or protein name [GenBank protein]).
Glycoside Hydrolases (GH) in 10 proteins; GlycosylTransferases (GT) in 32 proteins; Carbohydrate Esterases (CE) in 2 proteins; Carbohydrate-Binding Modules (CBM) in 6 proteins

GH13 (3): QL063_01160 [WHM16818.1]; QL063_00090 [WHM16624.1]; QL063_01230 (TreY) [WHM16827.1]
GH15 (1): QL063_08145 [WHM16009.1]
GH65 (1): QL063_09970 (fragment) [WHM16358.1]
GH77+GT4 (1): QL063_05195 (MalQ) [WHM17549.1]
GHnc+CBM50 (1): QL063_06470 [WHM15695.1]
GT2 (7): QL063_09740 (CrtX) [WHM16313.1]; QL063_09010 [WHM16177.1]; QL063_09020 [WHM16179.1]; QL063_05315 [WHM17572.1]; QL063_02030 [WHM16973.1]; QL063_01995 [WHM16966.1]; QL063_02055 [WHM16978.1]
GT2+GT2 (1): QL063_02065 [WHM16980.1]
GT4 (10): QL063_02595 [WHM17074.1]; QL063_03690 [WHM17275.1]; QL063_02025 [WHM16972.1]; QL063_02580 [WHM17072.1]; QL063_02020 [WHM16971.1]; QL063_02035 [WHM16974.1]; QL063_01480 [WHM16871.1]; QL063_09030 [WHM16181.1]; QL063_03700 [WHM17277.1]; QL063_05165 (GlgA) [WHM17543.1]
GT4+GT4 (1): QL063_03710 [WHM17279.1]
GT28 (1): QL063_06115 (MurG) [WHM15636.1]
GT39 (1): QL063_01910 [WHM16950.1]
GT51 (1): QL063_08365 [WHM16052.1]
GT119 (2): QL063_10795 [WHM16513.1]; QL063_06120 (FtsW) [WHM15637.1]
GTnc (7): QL063_10950 [WHM16542.1]; QL063_01915 [WHM16951.1]; QL063_02075 [WHM16982.1]; QL063_02070 [WHM16981.1]; QL063_09025 [WHM16180.1]; QL063_03715 [WHM17280.1]; QL063_02060 [WHM16979.1]
CE9 (1): QL063_03485 [WHM17659.1]
CE14 (1): QL063_01795 (McA) [WHM16928.1]
CBM48+GH13 (2): QL063_07590 (GlgX) [WHM15908.1]; QL063_01235 (TreZ) [WHM16828.1]
CBM50+CBM50 (1): QL063_02590 [WHM17073.1]
CBM50+CBM50+CBM50+CBM50 (1): QL063_09175 [WHM16208.1]
CBM50+CBM50+CBM50+GH23 (1): QL063_06185 [WHM15650.1]

Together, these records describe Micrococcus yunnanensis TJPT4.